NOD1/2 Signaling Pathway

Organism: Rattus norvegicus
Source: Reactome R-RNO-168638; GO: nucleotide-binding domain, leucine rich repeat containing receptor signaling pathway (GO:0035872)

Inferred computationally, by protein orthology, from the curated human pathway; names of forms and residue numbers follow that pathway's proteins.

Evidence (PubMed): 18342009, 18079694, 18414735, 15952891, 17348859, 18585455, 18928408

Parent pathway: Nucleotide-binding domain, leucine rich repeat containing receptor (NLR) signaling pathways

Steps, following the curated links (steps without a link are placed after those that make their inputs):

Step 1. MDP elicits a NOD2 response
Inputs: NOD2 + MDP
Outputs: MDP:NOD2
Location: cytosol
Where:
  MDP = muramyl dipeptide
  MDP:NOD2 = complex of NOD2, MDP
Evidence (PubMed): 21251876, 12514169, 12527755, 19701189
Next: step 2

Step 2. Activated NOD2 oligomerizes
Inputs: 6 MDP:NOD2
Outputs: MDP:NOD2 oligomer
Location: cytosol
Where:
  MDP:NOD2 oligomer = complex of 6 MDP:NOD2
Evidence (PubMed): 10880512, 17303577, 17377525, 15967716
Next: step 5

Step 3. iE-DAP elicits a NOD1 response
Inputs: iE-DAP + NOD1
Outputs: NOD1:iE-DAP
Location: cytosol
Where:
  iE-DAP = gamma-D-glutamyl-meso-diaminopimelic acid
  NOD1:iE-DAP = complex of iE-DAP, NOD1
Evidence (PubMed): 17322292, 12796777, 12791997
Next: step 4

Step 4. Activated NOD1 oligomerizes
Inputs: 6 NOD1:iE-DAP
Outputs: NOD1:iE-DAP oligomer
Location: cytosol
Where:
  NOD1:iE-DAP oligomer = complex of 6 NOD1:iE-DAP
Evidence (PubMed): 10329646, 10880512, 15967716
Next: step 5, step 15

Step 5. Activated NOD oligomer recruites RIP2 (RICK)
Inputs: PAMP:NOD oligomer + 6 RIPK2
Outputs: PAMP:NOD oligomer:RIP2
Location: cytosol
Where:
  PAMP:NOD oligomer = any of NOD1:iE-DAP oligomer, MDP:NOD2 oligomer
  PAMP:NOD oligomer:RIP2 = complex of PAMP:NOD oligomer, 6 RIPK2
Evidence (PubMed): 10329646, 17348859, 10880512, 10224040, 19473975, 11087742
Next: step 12, step 6

Step 6. RIP2 is K63 polyubiquitinated
Inputs: PAMP:NOD oligomer:RIP2:NEMO + 6 K63polyUb
Outputs: PAMP:NOD oligomer:K63-polyUb-RIP2:NEMO
Location: cytosol
Catalysed by: RIP2 ubiquitin ligases, ubiquitin-like protein transferase activity
Where:
  PAMP:NOD oligomer:RIP2:NEMO = complex of PAMP:NOD oligomer:RIP2, IKBKG
  PAMP:NOD oligomer:K63-polyUb-RIP2:NEMO = complex of PAMP:NOD oligomer:K63-Ub-RIP2, IKBKG
  PAMP:NOD oligomer:K63-Ub-RIP2 = complex of PAMP:NOD oligomer, 6 Ub-209-RIPK2
  Ub-209-RIPK2: with ubiquitinylated lysine at 209
  RIP2 ubiquitin ligases = any of ITCH, TRAF6 E3/E2 ubiquitin ligase complex, F7FLN8, BIRC2
  TRAF6 E3/E2 ubiquitin ligase complex = complex of TRAF6, UBE2N:UBE2V1
  UBE2N:UBE2V1 = complex of A0A8I6AT35, UBE2N
Evidence (PubMed): 18079694, 17562858, 19464198, 19592251, 17947236
Next: step 7, step 11

Step 7. K63 polyubiquitinated RIP2 associates with the TAK1 complex
Inputs: PAMP:NOD oligomer:K63-polyUb-RIP2:NEMO [cytosol] + TAK1 complex [plasma membrane]
Outputs: PAMP:NOD oligomer:K63-polyUb-RIP2:NEMO:TAK1 complex [plasma membrane]
Where:
  TAK1 complex = complex of MAP3K7, TAB1, TAB2,TAB3
  TAB2,TAB3 = any of TAB2, TAB3
  PAMP:NOD oligomer:K63-polyUb-RIP2:NEMO:TAK1 complex = complex of PAMP:NOD oligomer:K63-polyUb-RIP2:NEMO, TAK1 complex
Evidence (PubMed): 18079694
Next: step 8
Leads on, in another pathway, to: TAK1 is activated within the TAK1 complex (in Interleukin-1 signaling)

Step 8. TAK1 is activated
Inputs: PAMP:NOD oligomer:K63-polyUb-RIP2:NEMO:TAK1 complex [plasma membrane]
Outputs: PAMP:NOD oligomer:K63-polyUb-RIP2:NEMO:activated TAK1 complex [cytosol]
Where:
  PAMP:NOD oligomer:K63-polyUb-RIP2:NEMO:activated TAK1 complex = complex of PAMP:NOD oligomer:K63-polyUb-RIP2:NEMO, TAK1 complex
Evidence (PubMed): 14633987, 15327770, 10702308
Next: step 9

Step 9. TAK1 phosphorylates MKK6
Inputs: 2 ATP + MAP2K6
Outputs: p-S207,T211-MAP2K6 (Map2k6) + 2 ADP
Location: cytosol
Catalysed by: TAK1 complex, MAP kinase kinase kinase activity (active unit: MAP3K7) (EC 2.7.11.25)
Where:
  p-S207,T211-MAP2K6 (Map2k6): with O-phospho-L-serine at 207, O-phospho-L-threonine at 211
Evidence (PubMed): 18079694, 11460167
Next: step 10

Step 10. Activation of p38 MAPK
Inputs: p38 MAPK + 8 ATP
Outputs: Phospho-p38 MAPK + 8 ADP
Location: cytosol
Catalysed by: p-S207,T211-MAP2K6 (Map2k6), MAP kinase kinase activity (EC 2.7.12.2)
Where:
  p38 MAPK = any of MAPK14, MAPK11, MAPK13, MAPK12
  Phospho-p38 MAPK = any of p-T180,Y182-MAPK14 (Mapk14), p-T180,Y182-MAPK11 (Mapk11), p-T180,Y182-MAPK13 (Mapk13), p-T183,Y185-MAPK12 (Mapk12)
  p-T180,Y182-MAPK14 (Mapk14): with O-phospho-L-threonine at 180, O4'-phospho-L-tyrosine at 182
  p-T180,Y182-MAPK11 (Mapk11): with O-phospho-L-threonine at 180, O4'-phospho-L-tyrosine at 182
  p-T180,Y182-MAPK13 (Mapk13): with O-phospho-L-threonine at 180, O4'-phospho-L-tyrosine at 182
  p-T183,Y185-MAPK12 (Mapk12): with O-phospho-L-threonine at 183, O-phospho-L-threonine at 185
Evidence (PubMed): 10066767, 8663524, 9430721, 15686620, 7693711, 8633070

Step 11. TNFAIP3 (A20) deubiquitinates RIP2
Inputs: PAMP:NOD oligomer:K63-polyUb-RIP2:NEMO
Outputs: PAMP:NOD oligomer:RIP2:NEMO + 6 K63polyUb
Location: cytosol
Catalysed by: A0A8I6AL23, K63-linked deubiquitinase activity
Evidence (PubMed): 18342009, 18079694, 16418393, 1381359

Step 12. RIP2 binds NEMO
Inputs: PAMP:NOD oligomer:RIP2 + IKBKG
Outputs: PAMP:NOD oligomer:RIP2:NEMO
Location: cytosol
Evidence (PubMed): 18079694
Next: step 13

Step 13. RIP2 induces K63-linked ubiquitination of NEMO
Inputs: PAMP:NOD oligomer:RIP2:NEMO + K63polyUb
Outputs: PAMP:NOD oligomer:RIP2:K63-Ub-K285-NEMO
Location: cytosol
Catalysed by: TRAF6 E3/E2 ubiquitin ligase complex, ubiquitin-protein transferase activity (EC 6.3.2.19)
Where:
  PAMP:NOD oligomer:RIP2:K63-Ub-K285-NEMO = complex of PAMP:NOD oligomer:RIP2, Ub-285-IKBKG (Ikbkg)
  Ub-285-IKBKG (Ikbkg): with ubiquitinylated lysine at 285
Evidence (PubMed): 17562858
Next: step 14

Step 14. CYLD deubiquitinates NEMO
Inputs: PAMP:NOD oligomer:RIP2:K63-Ub-K285-NEMO
Outputs: PAMP:NOD oligomer:RIP2:NEMO + K63polyUb
Location: cytosol
Catalysed by: CYLD, K63-linked deubiquitinase activity
Evidence (PubMed): 12917691, 15620648

Step 15. NOD1 induced apoptosis is mediated by RIP2 and CARD8
Inputs: Long prodomain caspases + NOD1:iE-DAP
Outputs: NOD1:iE-DAP:Long prodomain caspases
Location: cytosol
Where:
  Long prodomain caspases = any of CASP8(1-479), CASP1(1-404), CASP9(1-416), CASP2(2-452)
  NOD1:iE-DAP:Long prodomain caspases = complex of Long prodomain caspases, NOD1:iE-DAP
Evidence (PubMed): 10329646, 17186025, 9217161

Step 16. AAMP binds NOD2
Inputs: AAMP + NOD2
Outputs: AAMP:NOD2
Location: cytosol
Where:
  AAMP:NOD2 = complex of AAMP, NOD2
Evidence (PubMed): 19535145

Members (26): A0A8I6AL23, A0A8I6AT35, Aamp, Birc2, Casp1, Casp2, Casp8, Casp9, Cyld, F7FLN8, Ikbkg, Itch, Map2k6, Map3k7, Mapk11, Mapk12, Mapk13, Mapk14, Nod1, Nod2, Ripk2, Tab1, Tab2, Tab3, Traf6, Ube2n